Dimethylallyl diphosphate biosynthesis in Sulfurihydrogenibium yellowstonense SS-5

Class: Isoprenoid biosynthesis. Proteins placed by automatic annotation (unreviewed entries).

Sub-pathway: dimethylallyl diphosphate from (2E)-4-hydroxy-3-methylbutenyl diphosphate
Step 1 of 1: 4-hydroxy-3-methylbut-2-enyl diphosphate reductase (EC 1.17.7.4). Genes: ispH (SULYE_1400, C4FLE6)
  dimethylallyl diphosphate + 2 oxidized [2Fe-2S]-[ferredoxin] + H2O = (2E)-4-hydroxy-3-methylbut-2-enyl diphosphate + 2 reduced [2Fe-2S]-[ferredoxin] + 2 H(+) [RHEA:24825]
  isopentenyl diphosphate + 2 oxidized [2Fe-2S]-[ferredoxin] + H2O = (2E)-4-hydroxy-3-methylbut-2-enyl diphosphate + 2 reduced [2Fe-2S]-[ferredoxin] + 2 H(+) [RHEA:24488]
